Endocytosis - Caloenas nicobarica (Nicobar pigeon)
KEGG pathway cnic04144
Organism: Caloenas nicobarica (Nicobar pigeon) (Eukaryotes > Animals > Birds > other Neoaves)
Genes are placed on KEGG's reference pathway by orthology. The organism may not use every step.
Only part of this genome's gene assignments is listed here.
Class: Cellular Processes > Transport and catabolism

Endocytosis is a mechanism for cells to remove ligands, nutrients, and plasma membrane (PM) proteins, and lipids from the cell surface, bringing them into the cell interior. Transmembrane proteins entering through clathrin-dependent endocytosis (CDE) have sequences in their cytoplasmic domains that bind to the APs (adaptor-related protein complexes) and enable their rapid removal from the PM. In addition to APs and clathrin, there are numerous accessory proteins including dynamin. Depending on the various proteins that enter the endosome membrane, these cargoes are sorted to distinct destinations. Some cargoes, such as nutrient receptors, are recycled back to the PM. Ubiquitylated membrane proteins, such as activated growth-factor receptors, are sorted into intraluminal vesicles and eventually end up in the lysosome lumen via multivesicular endosomes (MVEs). There are distinct mechanisms of clathrin-independent endocytosis (CIE) depending upon the cargo and the cell type.

[Interactions and regulation (reference wiring, genes placed by orthology)]
TGFBR1/TGFBR2/135990279 [TGFBR2] phosphorylates SMAD2/SMAD3.
The complex of SH3KBP1 + SH3GL3 group (SH3GL3, SH3GL1, SH3GL2, SH3GLB1, SH3GLB2) + CBL binds EGFR group (EGFR, PDGFRA, FGFR2, FGFR3, FGFR4, IGF1R).
The complex of EPN2/EPN3 + EPS15L1/EPS15 binds EGFR group.
The complex of CLTA group (CLTA, CLTB, CLTCL1, CLTC) + AP2A2 group (AP2A2, AP2B1, AP2M1, AP2S1) binds EHD2.
CBL group (CBL, NEDD4, NEDD4L, MDM2, TRAF6, RNF41, ITCH, SMURF1, SMURF2, WWP1) ubiquitinates EGFR group.
DAB2 binds LDLR.
The complex of GRK7 group (GRK7, GRK2, GRK3, GRK4, GRK5, GRK6, 135998393 [GRK4_5_6]) + ARRB1 phosphorylates CXCR4/135990484 [CXCR2].
RHOA binds IL2RB/IL2RG/136003133 [IL2RA].
SRC phosphorylates CAV1/CAV2/CAV3.
RAB11FIP5/RAB11FIP2/RAB11FIP1 binds RAB11A/135999967 [RAB11A].
VPS45 binds RBSN.
RBSN binds RAB4A.
RAB4A binds RUFY2/RUFY1.
CHMP5 binds VPS4B/VPS4A.
CHMP7 binds CHMP4C.
CHMP4C binds PDCD6IP.
CHMP1A/CHMP1B binds VPS4B/VPS4A and CHMP2A/CHMP2B.
HGS binds STAM/STAM2.

[Genes]
PIP5K1C (135998924): 1-phosphatidylinositol-4-phosphate 5-kinase [K00889; EC 2.7.1.68]
135999933: 1-phosphatidylinositol-4-phosphate 5-kinase [K00889; EC 2.7.1.68]
PIP5K1B (136002105): 1-phosphatidylinositol-4-phosphate 5-kinase [K00889; EC 2.7.1.68]
GRK7 (135991443): rhodopsin kinase [K00909; EC 2.7.11.14]
GRK2 (135988933): beta-adrenergic-receptor kinase [K00910; EC 2.7.11.15]
GRK3 (135995084): beta-adrenergic-receptor kinase [K00910; EC 2.7.11.15]
PLD1 (135991298): phospholipase D1/2 [K01115; EC 3.1.4.4]
DNM1 (135996443): dynamin 1/3 [K01528; EC 3.6.5.5]
DNM3 (135996731): dynamin 1/3 [K01528; EC 3.6.5.5]
HRAS (135988832): GTPase HRas [K02833]
TRAF6 (135989176): TNF receptor-associated factor 6 [K03175; EC 2.3.2.27]
HSPA8 (135998733): heat shock 70kDa protein 1/6/8 [K03283]
CXCR4 (135990396): C-X-C chemokine receptor type 4 [K04189]
PARD3 (135985314): partitioning defective protein 3 [K04237]
EGFR (135986269): epidermal growth factor receptor [K04361; EC 2.7.10.1]
PDGFRA (135988112): platelet-derived growth factor receptor alpha [K04363; EC 2.7.10.1]
TGFBR2 (135986022): TGF-beta receptor type-2 [K04388; EC 2.7.11.30]
135990279: TGF-beta receptor type-2 [K04388; EC 2.7.11.30]
CDC42 (135997338): cell division control protein 42 [K04393]
ARRB1 (135988471): beta-arrestin [K04439]
SMAD2 (136001756): mothers against decapentaplegic homolog 2 [K04500]
RHOA (135993258): Ras homolog gene family, member A [K04513]
CLTA (136001638): clathrin light chain A [K04644]
CLTB (135993892): clathrin light chain B [K04645]
CLTCL1 (135995323): clathrin heavy chain [K04646]
CLTC (135995495): clathrin heavy chain [K04646]
TGFBR1 (135984904): TGF-beta receptor type-1 [K04674; EC 2.7.11.30]
SMURF1 (135994242): E3 ubiquitin ligase SMURF1/2 [K04678; EC 2.3.2.26]
SMURF2 (135996318): E3 ubiquitin ligase SMURF1/2 [K04678; EC 2.3.2.26]
ZFYVE9 (136001278): MAD, mothers against decapentaplegic interacting protein [K04679]
ZFYVE16 (136001867): MAD, mothers against decapentaplegic interacting protein [K04679]
STAM (135985967): signal transducing adaptor molecule [K04705]
STAM2 (135990327): signal transducing adaptor molecule [K04705]
CBL (135998831): E3 ubiquitin-protein ligase CBL [K04707; EC 2.3.2.27]
135990484: C-X-C chemokine receptor type 2 [K05050]
136003133: interleukin 2 receptor alpha [K05068]
IL2RB (136002751): interleukin 2 receptor beta [K05069]
IL2RG (135993503): interleukin 2 receptor gamma [K05070]
IGF1R (135992360): insulin-like growth factor 1 receptor [K05087; EC 2.7.10.1]
FGFR2 (135990646): fibroblast growth factor receptor 2 [K05093; EC 2.7.10.1]
FGFR3 (135988730): fibroblast growth factor receptor 3 [K05094; EC 2.7.10.1]
FGFR4 (135993917): fibroblast growth factor receptor 4 [K05095; EC 2.7.10.1]
ITCH (135994706): E3 ubiquitin-protein ligase Itchy [K05632; EC 2.3.2.26]
WWP1 (135984720): NEDD4-like E3 ubiquitin-protein ligase WWP1 [K05633; EC 2.3.2.26]
SRC (135994674): tyrosine-protein kinase Src [K05704; EC 2.7.10.2]
GIT1 (135995510): G protein-coupled receptor kinase interactor 1 [K05737]
ARPC5L (135996490): actin related protein 2/3 complex, subunit 5 [K05754]
ARPC5 (135996802): actin related protein 2/3 complex, subunit 5 [K05754]
ARPC4 (135993228): actin related protein 2/3 complex, subunit 4 [K05755]
ARPC3 (135995426): actin related protein 2/3 complex, subunit 3 [K05756]
ARPC1B (135994271): actin related protein 2/3 complex, subunit 1A/1B [K05757]
ARPC1A (135994490): actin related protein 2/3 complex, subunit 1A/1B [K05757]
ARPC2 (135990378): actin related protein 2/3 complex, subunit 2 [K05758]
PRKCI (135991423): atypical protein kinase C iota type [K06069; EC 2.7.11.13]
PARD6G (135985542): partitioning defective protein 6 [K06093]
PARD6A (135992016): partitioning defective protein 6 [K06093]
PARD6B (135994901): partitioning defective protein 6 [K06093]
CAV1 (135991588): caveolin 1 [K06278]
TFRC (135991364): transferrin receptor [K06503]
IGF2R (135986758): insulin-like growth factor 2 receptor [K06564]
MDM2 (135998517): E3 ubiquitin-protein ligase Mdm2 [K06643; EC 2.3.2.27]
136000842: MHC class I antigen [K06751]
RAB35 (135995175): Ras-related protein Rab-35 [K07876]
RAB4A (135986497): Ras-related protein Rab-4A [K07879]
RAB5A (135985442): Ras-related protein Rab-5A [K07887]
RAB5B (136000452): Ras-related protein Rab-5B [K07888]
RAB5C (135998260): Ras-related protein Rab-5C [K07889]
RAB31 (135985273): Ras-related protein Rab-22 [K07891]
RAB22A (135994758): Ras-related protein Rab-22 [K07891]
RAB7A (135992950): Ras-related protein Rab-7A [K07897; EC 3.6.5.2]
RAB8A (135999214): Ras-related protein Rab-8A [K07901]
RAB10 (135987572): Ras-related protein Rab-10 [K07903]
RAB11A (135992359): Ras-related protein Rab-11A [K07904]
135999967: Ras-related protein Rab-11A [K07904]
ARF1 (135985133): ADP-ribosylation factor 1/2 [K07937]
ARF3 (136000504): ADP-ribosylation factor 3 [K07938]
ARF4 (135993104): ADP-ribosylation factor 4 [K07939]
ARF5 (135994096): ADP-ribosylation factor 5 [K07940]
ARF6 (135989600): ADP-ribosylation factor 6 [K07941]
GRK4 (135987916): G protein-coupled receptor kinase [K08291; EC 2.7.11.16]
GRK5 (135990694): G protein-coupled receptor kinase [K08291; EC 2.7.11.16]
GRK6 (135994105): G protein-coupled receptor kinase [K08291; EC 2.7.11.16]
135998393: G protein-coupled receptor kinase [K08291; EC 2.7.11.16]
DNAJC6 (136001531): DnaJ homolog subfamily C member 6 [K09526]
135992532: protein PML-like [K10054; EC 2.3.2.-]
CAPZA3 (135984553): F-actin-capping protein subunit alpha [K10364]
CAPZA2 (135992220): F-actin-capping protein subunit alpha [K10364]
CAPZA1 (135997057): F-actin-capping protein subunit alpha [K10364]
CAPZB (135997311): F-actin-capping protein subunit beta [K10365]
KIF5B (135985098): kinesin family member 5 (plus-end-directed kinesin ATPase) [K10396; EC 5.6.1.3]
KIF5C (135990227): kinesin family member 5 (plus-end-directed kinesin ATPase) [K10396; EC 5.6.1.3]
KIF5A (136000422): kinesin family member 5 (plus-end-directed kinesin ATPase) [K10396; EC 5.6.1.3]
NEDD4 (135992786): E3 ubiquitin-protein ligase NEDD4 [K10591; EC 2.3.2.26]
SH3GL3 (135992478): endophilin-A [K11247]
SH3GL1 (135998972): endophilin-A [K11247]
SH3GL2 (136001881): endophilin-A [K11247]
SH3GLB1 (136001563): endophilin-B1 [K11248]
AP2A2 (135989146): AP-2 complex subunit alpha [K11824]
AP2B1 (135995755): AP-2 complex subunit beta-1 [K11825]
AP2M1 (135991585): AP-2 complex subunit mu-1 [K11826]
AP2S1 (136001126): AP-2 complex subunit sigma-1 [K11827]
USP8 (135992711): ubiquitin carboxyl-terminal hydrolase 8 [K11839; EC 3.4.19.12]
STAMBP (135998407): STAM-binding protein [K11866; EC 3.4.19.12]
RNF41 (136000447): E3 ubiquitin-protein ligase NRDP1 [K11981; EC 2.3.2.27]
HGS (135996055): hepatocyte growth factor-regulated tyrosine kinase substrate [K12182]
TSG101 (135988802): ESCRT-I complex subunit TSG101 [K12183]
VPS28 (135985313): ESCRT-I complex subunit VPS28 [K12184]
VPS37A (135988551): ESCRT-I complex subunit VPS37 [K12185]
VPS37C (135989425): ESCRT-I complex subunit VPS37 [K12185]
VPS37B (135995447): ESCRT-I complex subunit VPS37 [K12185]
VPS37D (135995741): ESCRT-I complex subunit VPS37 [K12185]
SNF8 (135998159): ESCRT-II complex subunit VPS22 [K12188]
VPS25 (135998075): ESCRT-II complex subunit VPS25 [K12189]
VPS36 (136001773): ESCRT-II complex subunit VPS36 [K12190]
CHMP2A (136001252): charged multivesicular body protein 2A [K12191]
CHMP2B (135994233): charged multivesicular body protein 2B [K12192]
CHMP3 (135987892): charged multivesicular body protein 3 [K12193]
CHMP6 (135996165): charged multivesicular body protein 6 [K12195]
VPS4B (135985210): vacuolar protein-sorting-associated protein 4 [K12196]
VPS4A (135991904): vacuolar protein-sorting-associated protein 4 [K12196]
CHMP1A (135991933): charged multivesicular body protein 1 [K12197]
CHMP1B (135993610): charged multivesicular body protein 1 [K12197]
CHMP5 (135985619): charged multivesicular body protein 5 [K12198]
PDCD6IP (135985856): programmed cell death 6-interacting protein [K12200]
EHD2 (136001110): EH domain-containing protein 2 [K12469]
SH3KBP1 (135995271): SH3 domain-containing kinase-binding protein 1 [K12470]
EPN2 (135994221): epsin [K12471]
EPN3 (135996102): epsin [K12471]
EPS15L1 (135999025): epidermal growth factor receptor substrate 15 [K12472]
EPS15 (136002207): epidermal growth factor receptor substrate 15 [K12472]
LDLR (136000952): low-density lipoprotein receptor [K12473]
DAB2 (136002370): disabled homolog 2 [K12475]
EHD4 (135989467): EH domain-containing protein 4 [K12477]
EEA1 (135984414): early endosome antigen 1 [K12478]
VPS45 (136000076): vacuolar protein sorting-associated protein 45 [K12479]
RABEP1 (135995834): Rab GTPase-binding effector protein 1 [K12480]
RBSN (135992967): rabenosyn-5 [K12481]
RUFY2 (135990686): RUN and FYVE domain-containing protein 1/2 [K12482]
RUFY1 (135993802): RUN and FYVE domain-containing protein 1/2 [K12482]
RAB11FIP5 (135988282): Rab11 family-interacting protein 1/2/5 [K12484]
RAB11FIP2 (135991130): Rab11 family-interacting protein 1/2/5 [K12484]
RAB11FIP1 (135998411): Rab11 family-interacting protein 1/2/5 [K12484]
RAB11FIP3 (135994365): Rab11 family-interacting protein 3/4 [K12485]
RAB11FIP4 (135996120): Rab11 family-interacting protein 3/4 [K12485]
SMAP1 (135986911): stromal membrane-associated protein [K12486]
SMAP2 (135997645): stromal membrane-associated protein [K12486]
GIT2 (135995094): G protein-coupled receptor kinase interactor 2 [K12487]
ASAP1 (135985115): Arf-GAP with SH3 domain, ANK repeat and PH domain-containing protein [K12488]
ASAP2 (135986625): Arf-GAP with SH3 domain, ANK repeat and PH domain-containing protein [K12488]
135994693: Arf-GAP with SH3 domain, ANK repeat and PH domain-containing protein [K12488]
ASAP3 (135997621): Arf-GAP with SH3 domain, ANK repeat and PH domain-containing protein [K12488]
ACAP2 (135991448): Arf-GAP with coiled-coil, ANK repeat and PH domain-containing protein [K12489]
ACAP3 (135997400): Arf-GAP with coiled-coil, ANK repeat and PH domain-containing protein [K12489]
ARAP3 (135993807): Arf-GAP with Rho-GAP domain, ANK repeat and PH domain-containing protein 3 [K12490]
AGAP3 (135986196): Arf-GAP with GTPase, ANK repeat and PH domain-containing protein 1/3/4/5/6/9/11 [K12491]
AGAP1 (135990025): Arf-GAP with GTPase, ANK repeat and PH domain-containing protein 1/3/4/5/6/9/11 [K12491]
ARFGAP1 (135994886): ADP-ribosylation factor GTPase-activating protein 1 [K12492]
ARFGAP3 (135987823): ADP-ribosylation factor GTPase-activating protein 2/3 [K12493]
ARFGAP2 (135988809): ADP-ribosylation factor GTPase-activating protein 2/3 [K12493]
PSD (135990616): PH and SEC7 domain-containing protein [K12494]
PSD2 (135993801): PH and SEC7 domain-containing protein [K12494]
135998461: PH and SEC7 domain-containing protein [K12494]
PSD3 (136002634): PH and SEC7 domain-containing protein [K12494]
IQSEC1 (135992962): IQ motif and SEC7 domain-containing protein [K12495]
IQSEC3 (135993855): IQ motif and SEC7 domain-containing protein [K12495]
135999644: IQ motif and SEC7 domain-containing protein [K12495]
AMPH (135985349): amphiphysin [K12562]
BIN1 (135990136): amphiphysin [K12562]
CAV2 (135993400): caveolin 2 [K12958]
CAV3 (135993001): caveolin 3 [K12959]
NEDD4L (136002435): E3 ubiquitin-protein ligase NEDD4-like [K13305; EC 2.3.2.26]
CHMP7 (135998579): charged multivesicular body protein 7 [K15053]
ACTR2 (135986803): actin-related protein 2 [K17260]
AGAP2 (136000480): Arf-GAP with GTPase, ANK repeat and PH domain-containing protein 2 [K17848]
SNX3 (135986894): sorting nexin-3/12 [K17918]
SNX12 (135993393): sorting nexin-3/12 [K17918]
SNX4 (135990313): sorting nexin-4 [K17919]
ARAP1 (135985699): Arf-GAP with Rho-GAP domain, ANK repeat and PH domain-containing protein 1 [K18439]
ARAP2 (135987935): Arf-GAP with Rho-GAP domain, ANK repeat and PH domain-containing protein 2 [K18440]
CYTH4 (135988294): cytohesin [K18441]
CYTH3 (135994413): cytohesin [K18441]
CYTH1 (135995908): cytohesin [K18441]
135997580: cytohesin [K18441]
CYTH2 (136002773): cytohesin [K18441]
136002884: cytohesin [K18441]
ARFGEF1 (135986323): brefeldin A-inhibited guanine nucleotide-exchange protein [K18442]
ARFGEF2 (135994624): brefeldin A-inhibited guanine nucleotide-exchange protein [K18442]
GBF1 (135990641): Golgi-specific brefeldin A-resistance guanine nucleotide exchange factor 1 [K18443]
WASHC1 (135994552): WASH complex subunit 1 [K18461]
135990631: WASH complex subunit 2 [K18462]
WASHC3 (135994053): WASH complex subunit 3 [K18463]
WASHC5 (135984847): WASH complex subunit 5 [K18464]
WASHC4 (135999729): WASH complex subunit 4 [K18465]
VPS26A (135990748): vacuolar protein sorting-associated protein 26A/B [K18466]
VPS26B (135998888): vacuolar protein sorting-associated protein 26A/B [K18466]
VPS29 (135995244): vacuolar protein sorting-associated protein 29 [K18467]
VPS35 (135991931): vacuolar protein sorting-associated protein 35 [K18468]
ACTR3B (135985206): actin-related protein 3 [K18584]
ACTR3 (135990138): actin-related protein 3 [K18584]
PRKCZ (135997359): atypical protein kinase C zeta type [K18952; EC 2.7.11.13]
SPART (136003225): spartin [K19366]
SPG21 (135992535): maspardin [K19367]
ZFYVE27 (135990715): protrudin [K19368]
WIPF3 (135986160): WAS/WASL-interacting protein [K19475]
WIPF1 (135990225): WAS/WASL-interacting protein [K19475]
WIPF2 (135998025): WAS/WASL-interacting protein [K19475]
IST1 (135992249): vacuolar protein sorting-associated protein IST1 [K19476]
SH3GLB2 (135996370): endophilin-B2 [K21269]
DNM2 (136000897): dynamin 2 [K23484; EC 3.6.5.5]
SMAD3 (135992378): mothers against decapentaplegic homolog 3 [K23605]
WASL (135987410): neural Wiskott-Aldrich syndrome protein [K23612]
CHMP4C (135985346): charged multivesicular body protein 4C [K24782]
